Negative epigenetic regulation of rRNA expression

Organism: Sus scrofa
Source: Reactome R-SSC-5250941; GO: negative regulation of gene expression, epigenetic (GO:0045814)

Inferred computationally, by protein orthology, from the curated human pathway; names of forms and residue numbers follow that pathway's proteins.

Parent pathway: Epigenetic regulation of gene expression
Child pathways:
- SIRT1 negatively regulates rRNA expression

PMID: 23150253, 18616426, 23063748

Genes (sub-pathways included) (24): A0A8W4FCQ5, H2AB2, H2AC14, H2AC18, H2AC20, H2AC6, H2AC8, H2AJ, H2AX, H2AZ2, H2BC11, H2BC12, H2BC21, H2BC26, H2BC5, H2BC8, H3-3A, H3C14, H3C4, H4C11, LOC100155267, RRP8, SIRT1, SUV39H1